# Multi-process regulation > SnRK1-kinase regulatory system > SnRK1-activating protein kinase (GRIK)

Organism: Brachypodium distachyon
Source: MapMan bin assignment (PLAZA 5.0)

Genes assigned to this bin (1):
- LOC100826504 (serine/threonine-protein kinase GRIK1)

Identifier: 27.3.2
Parent bin: Multi-process regulation > SnRK1-kinase regulatory system
